Oxidative phosphorylation in Colletotrichum nymphaeae SA-01

Class: Energy metabolism. Proteins placed by automatic annotation (unreviewed entries).

Other members. Genes: CNYM01_10122 (A0A135T6K8), CNYM01_05919 (A0A135UNE3), CNYM01_09297 (A0A135UP55)
